Transferases: transferring nitrogenous groups (EC 2.6) in the metabolic network seed_Seed208964_1 of Pseudomonas aeruginosa (strain ATCC 15692 / DSM 22644 / CIP 104116 / JCM 14847 / LMG 12228 / 1C / PRS 101 / PAO1)

- O-Phospho-4-hydroxy-L-threonine:2-oxoglutarate aminotransferase (rxn03445): 2-oxoglutarate + 4-(phosphooxy)-L-threonine <=> (R)-3-hydroxy-2-oxo-4-phosphooxybutanoate + L-glutamate [cytoplasm]. Genes: peg.3167. EC 2.6.1.52
- N-Succinyl-L-2,6-diaminoheptanedioate:2-oxoglutarate amino-transferase (rxn03087): 2-oxoglutarate + N-succinyl-(2S,6S)-2,6-diaminopimelate <=> (S)-2-succinylamino-6-oxoheptanedioate + L-glutamate [cytoplasm]. Genes: peg.3659. EC 2.6.1.17
- N2-succinyl-L-ornithine:2-oxoglutarate 5-aminotransferase (rxn02944): N(2)-succinyl-L-ornithine + 2-oxoglutarate <=> N-succinyl-L-glutamate 5-semialdehyde + L-glutamate [cytoplasm]. Genes: peg.896. EC 2.6.1.81
- pyridoxine 5'-phosphate synthase (rxn04070): 3-amino-2-oxopropyl phosphate + 1-deoxy-D-xylulose 5-phosphate => H(+) + pyridoxine 5'-phosphate + phosphate + 2 H2O [cytoplasm]. Genes: peg.774. EC 2.6.99.2
- L-Phenylalanine:2-oxoglutarate aminotransferase (rxn00493): 2-oxoglutarate + L-phenylalanine <=> 3-phenylpyruvate + L-glutamate [cytoplasm]. Genes: peg.2531 or (peg.3165 and peg.4447). EC 2.6.1.1, 2.6.1.42, 2.6.1.57, 2.6.1.9
- L-Alanine:3-oxopropanoate aminotransferase (rxn02925): L-alanine + 2-methyl-3-oxopropanoate <=> (S)-3-amino-2-methylpropanoate + pyruvate [cytoplasm]. Genes: peg.132 or peg.300. EC 2.6.1.18
- L-tyrosine:2-oxoglutarate aminotransferase (rxn00527): 2-oxoglutarate + L-tyrosine <=> 3-(4-hydroxyphenyl)pyruvate + L-glutamate [cytoplasm]. Genes: peg.3165 and peg.4447. EC 2.6.1.1, 2.6.1.5, 2.6.1.57, 2.6.1.9
- L-glutamine:D-fructose-6-phosphate isomerase (deaminating) (rxn00555): beta-D-fructose 6-phosphate + L-glutamine <=> alpha-D-glucosamine 6-phosphate + L-glutamate [cytoplasm]. Genes: peg.5546. EC 2.6.1.16
- dTDP-4-amino-4,6-dideoxy-D-glucose:2-oxoglutarate aminotransferase (rxn01999): dTDP-4-dehydro-6-deoxy-alpha-D-glucose + L-glutamate <=> dTDP-4-amino-4,6-dideoxy-alpha-D-glucose + 2-oxoglutarate [cytoplasm]. Genes: peg.3155. EC 2.6.1.33
- L-arogenate:2-oxoglutarate aminotransferase (rxn01270): L-aspartate + prephenate <=> oxaloacetate + L-arogenate [cytoplasm]. Genes: peg.2531 or peg.3165. EC 2.6.1.1, 2.6.1.78
- 4-Hydroxy-L-glutamate:2-oxoglutarate aminotransferase (rxn02339): 4-hydroxy-2-oxoglutarate + L-glutamate <=> 2-oxoglutarate + (4S)-4-hydroxy-L-glutamate [cytoplasm]. Genes: peg.871 or peg.1655 or peg.5280. EC 2.6.1.23
- S-Adenosyl-L-methionine:8-amino-7-oxononanoate aminotransferase (rxn02312): (7R,8S)-7,8-diammoniononanoate + S-adenosyl-4-methylsulfanyl-2-oxobutanoate <=> S-adenosyl-L-methionine + (8S)-8-amino-7-oxononanoate [cytoplasm]. Genes: peg.222 or peg.421. EC 2.6.1.62
- 3-Phosphoserine:2-oxoglutarate aminotransferase (rxn02914): O-phospho-L-serine + 2-oxoglutarate <=> 3-phosphooxypyruvate + L-glutamate [cytoplasm]. Genes: peg.3167. EC 2.6.1.52
- L-Isoleucine:2-oxoglutarate aminotransferase (rxn01575): (S)-3-methyl-2-oxopentanoate + L-glutamate <=> L-isoleucine + 2-oxoglutarate [cytoplasm]. Genes: peg.5010. EC 2.6.1.42
- L-Aspartate:2-oxoglutarate aminotransferase (rxn00260): L-aspartate + 2-oxoglutarate <=> oxaloacetate + L-glutamate [cytoplasm]. Genes: peg.871 or peg.1655 or peg.5280. EC 2.6.1.1
- L-Leucine:2-oxoglutarate aminotransferase (rxn00806): L-leucine + 2-oxoglutarate <=> 4-methyl-2-oxopentanoate + L-glutamate [cytoplasm]. Genes: peg.5010. EC 2.6.1.42
- 4-aminobutanoate:2-oxoglutarate aminotransferase (rxn01204): 2-oxoglutarate + 4-aminobutanoate <=> succinate semialdehyde + L-glutamate [cytoplasm]. Genes: peg.267. EC 2.6.1.19
- N2-Acetyl-L-ornithine:2-oxoglutarate aminotransferase (rxn01637): N-acetyl-L-glutamate 5-semialdehyde + L-glutamate <=> 2-oxoglutarate + N(2)-acetyl-L-ornithine [cytoplasm]. Genes: peg.531. EC 2.6.1.11
- chorismate:L-glutamine aminotransferase (rxn01257): 4-amino-4-deoxychorismate + L-glutamate <=> chorismate + L-glutamine [cytoplasm]. Genes: peg.650 or peg.1003 or peg.1759. EC 2.6.1.85
- (2-Aminoethyl)phosphonate:pyruvate aminotransferase (rxn02900): L-alanine + phosphonoacetaldehyde <=> (2-aminoethyl)phosphonate + pyruvate [cytoplasm]. Genes: peg.1311. EC 2.6.1.37
- 5-Amino-2-oxopentanoate:2-oxoglutarate aminotransferase (rxn02320): 2-oxoglutarate + L-histidinol phosphate <=> 3-(imidazol-4-yl)-2-oxopropyl phosphate + L-glutamate [cytoplasm]. Genes: peg.3165 and peg.4447. EC 2.6.1.9
- L-Alanine:3-oxopropanoate aminotransferase (rxn00656): L-alanine + 3-oxopropanoate <=> beta-alanine + pyruvate [cytoplasm]. Genes: peg.132 or peg.300. EC 2.6.1.18
- 5-Aminopentanoate:2-oxoglutarate aminotransferase (rxn01631): 2-oxoglutarate + 5-aminopentanoate <=> 5-oxopentanoate + L-glutamate [cytoplasm]. Genes: peg.267. EC 2.6.1.48
- R07396 (rxn05108): 2-oxoglutarate + L-methionine <=> 4-methylsulfanyl-2-oxobutanoate + L-glutamate [cytoplasm]. EC 2.6.1.57
- L-Valine:2-oxoglutarate aminotransferase (rxn00903): L-valine + 2-oxoglutarate <=> 3-methyl-2-oxobutanoate + L-glutamate [cytoplasm]. Genes: peg.5010. EC 2.6.1.42
